# Arginine and proline metabolism - Rattus norvegicus (rat)
KEGG pathway rno00330
Organism: Rattus norvegicus (rat) (Eukaryotes > Animals > Mammals > Rodents)
Derived from the reference map by orthology, which does not show that the pathway is active here.
Class: Metabolism > Amino acid metabolism

Proline metabolism (module M00972, complete in this genome):
1. L-Ornithine <=> L-Glutamate 5-semialdehyde. L-Ornithine + 2-Oxoglutarate <=> L-Glutamate 5-semialdehyde + L-Glutamate (R00667, EC 2.6.1.13). Catalysed by ornithine--oxo-acid transaminase: Oat (64313).
2. L-Glutamate 5-semialdehyde <=> (S)-1-Pyrroline-5-carboxylate. L-Glutamate 5-semialdehyde <=> (S)-1-Pyrroline-5-carboxylate + H2O (R03314). Non-enzymatic.
3. (S)-1-Pyrroline-5-carboxylate <=> L-Proline. L-Proline + NAD+ <=> (S)-1-Pyrroline-5-carboxylate + NADH + H+ (R01248, EC 1.5.1.2). Catalysed by pyrroline-5-carboxylate reductase: Pycr1 (287877), Pycr3 (300035), Pycr2 (364064). Alternatively: L-Proline + NADP+ <=> (S)-1-Pyrroline-5-carboxylate + NADPH + H+ (R01251, EC 1.5.1.2). Catalysed by pyrroline-5-carboxylate reductase: Pycr1, Pycr3, Pycr2.
4. L-Proline => (S)-1-Pyrroline-5-carboxylate. L-Proline + Quinone <=> (S)-1-Pyrroline-5-carboxylate + Hydroquinone (R01253, EC 1.5.5.2). Catalysed by proline dehydrogenase: Prodh1 (680409).

Creatine pathway (module M00047, complete in this genome):
1. L-Arginine <=> Guanidinoacetate. L-Arginine + Glycine <=> L-Ornithine + Guanidinoacetate (R00565, EC 2.1.4.1). Catalysed by glycine amidinotransferase: Gatm (81660).
2. Guanidinoacetate => Creatine. S-Adenosyl-L-methionine + Guanidinoacetate <=> S-Adenosyl-L-homocysteine + Creatine (R01883, EC 2.1.1.2). Catalysed by guanidinoacetate N-methyltransferase: Gamt (25257).
3. Creatine => Phosphocreatine. ATP + Creatine <=> ADP + Phosphocreatine (R01881, EC 2.7.3.2). Catalysed by creatine kinase: Ckb (24264), Ckm (24265), Ckmt1 (29593), Ckmt2 (688698).
4. Phosphocreatine => Creatinine. Phosphocreatine <=> Creatinine + Orthophosphate (R07420). Non-enzymatic.

Proline biosynthesis, glutamate => proline (module M00015, complete in this genome):
1. L-Glutamate => L-Glutamyl 5-phosphate. ATP + L-Glutamate <=> ADP + L-Glutamyl 5-phosphate (R00239, EC 2.7.2.11). Catalysed by delta-1-pyrroline-5-carboxylate synthetase: Aldh18a1 (361755).
2. L-Glutamyl 5-phosphate => L-Glutamate 5-semialdehyde. L-Glutamate 5-semialdehyde + Orthophosphate + NADP+ <=> L-Glutamyl 5-phosphate + NADPH + H+ (R03313, EC 1.2.1.41). Catalysed by delta-1-pyrroline-5-carboxylate synthetase: Aldh18a1.
3. L-Glutamate 5-semialdehyde <=> (S)-1-Pyrroline-5-carboxylate. L-Glutamate 5-semialdehyde <=> (S)-1-Pyrroline-5-carboxylate + H2O (R03314). Non-enzymatic.
4. (S)-1-Pyrroline-5-carboxylate <=> L-Proline. Reaction R01251 (Pycr1, Pycr3, Pycr2), as in step 3 of module M00972.

Polyamine biosynthesis, arginine => ornithine => putrescine (module M00134, complete in this genome):
1. L-Arginine => L-Ornithine. L-Arginine + H2O <=> L-Ornithine + Urea (R00551, EC 3.5.3.1). Catalysed by arginase: Arg2 (29215), Arg1 (29221).
2. L-Ornithine => Putrescine. L-Ornithine <=> Putrescine + CO2 (R00670, EC 4.1.1.17). Catalysed by ornithine decarboxylase: Odc1 (24609), Ldc1 (297899).

GABA biosynthesis, eukaryotes, putrescine => GABA (module M00135, complete in this genome):
1. Putrescine => N-Acetylputrescine. Reaction R01156. No gene is listed for this step.
2. N-Acetylputrescine => N4-Acetylaminobutanal. N-Acetylputrescine + H2O + Oxygen <=> N4-Acetylaminobutanal + Ammonia + Hydrogen peroxide (R04025, EC 1.4.3.4). Catalysed by monoamine oxidase: Maob (25750), Maoa (29253).
3. N4-Acetylaminobutanal => 4-Acetamidobutanoate. N4-Acetylaminobutanal + NAD+ + H2O <=> 4-Acetamidobutanoate + NADH + H+ (R05050, EC 1.2.1.3). Catalysed by aldehyde dehydrogenase (NAD+): Aldh2 (29539), Aldh1b1 (298079), Aldh3a2 (65183); aldehyde dehydrogenase family 9 member A1: Aldh9a1 (64040); aldehyde dehydrogenase family 7 member A1: Aldh7a1 (291450).
4. 4-Acetamidobutanoate => 4-Aminobutanoate. Reaction R01987. No gene is listed for this step.

Polyamine biosynthesis, arginine => agmatine => putrescine => spermidine (module M00133, partly present):
1. L-Arginine => Agmatine. L-Arginine <=> Agmatine + CO2 (R00566, EC 4.1.1.19). Catalysed by arginine decarboxylase: Azin2 (366473).
2. Agmatine => Putrescine. Agmatine + H2O <=> Putrescine + Urea (R01157, EC 3.5.3.11). Catalysed by agmatinase: Agmat (298607).
3. New starting compound: S-Adenosyl-L-methionine => S-Adenosylmethioninamine. S-Adenosyl-L-methionine + H+ <=> S-Adenosylmethioninamine + CO2 (R00178, EC 4.1.1.50). Catalysed by S-adenosylmethionine decarboxylase: Amd1 (81640).
4. S-Adenosylmethioninamine + Putrescine => Spermidine. S-Adenosylmethioninamine + Putrescine <=> 5'-Methylthioadenosine + Spermidine (R01920, EC 2.5.1.16). Catalysed by spermidine synthase: 120101528, Srm (84596).

Further reactions:
  L-Glutamate 5-semialdehyde => L-Glutamate. L-Glutamate 5-semialdehyde + NADP+ + H2O <=> L-Glutamate + NADPH + H+ (R13148, EC 1.2.1.88). Catalysed by 1-pyrroline-5-carboxylate dehydrogenase: Aldh4a1 (641316).
  L-Arginine => N(omega)-Hydroxyarginine. L-Arginine + Oxygen + NADPH + H+ <=> N(omega)-Hydroxyarginine + NADP+ + H2O (R00558, EC 1.14.13.39). Catalysed by nitric-oxide synthase, brain: Nos1 (24598); nitric-oxide synthase, inducible: Nos2 (24599); nitric-oxide synthase, endothelial: Nos3 (24600).
  N(omega)-Hydroxyarginine => Nitric oxide. NADPH + 2 N(omega)-Hydroxyarginine + 2 Oxygen + H+ <=> NADP+ + 2 Nitric oxide + 2 L-Citrulline + 2 H2O (R00111, EC 1.14.13.39). Catalysed by nitric-oxide synthase, brain: Nos1; nitric-oxide synthase, inducible: Nos2; nitric-oxide synthase, endothelial: Nos3.
  4-Guanidinobutanoate <=> 4-Aminobutanoate. 4-Guanidinobutanoate + H2O <=> 4-Aminobutanoate + Urea (R01990, EC 3.5.3.7). Catalysed by taurocyamine/4-guanidinobutanoate/3-guanidinopropanoate hydrolase: Agmat.
  4-Aminobutanoate => 4-Guanidinobutanoate. L-Arginine + 4-Aminobutanoate <=> L-Ornithine + 4-Guanidinobutanoate (R01989, EC 2.1.4.1). Catalysed by glycine amidinotransferase: Gatm.
  4-Aminobutanoate <=> Homocarnosine. ATP + L-Histidine + 4-Aminobutanoate <=> ADP + Orthophosphate + Homocarnosine (R01991, EC 6.3.2.11). Catalysed by carnosine synthase: Carns1 (309150).
  4-Aminobutanoate => Homocarnosine. Homocarnosine + H2O <=> 4-Aminobutanoate + L-Histidine (R01992, EC 3.4.13.18, 3.4.13.20). Catalysed by beta-Ala-His dipeptidase: Cndp1 (307212); cytosolic nonspecific dipeptidase: Cndp2 (291394).
  Putrescine => 4-Aminobutyraldehyde. Putrescine + Oxygen + H2O <=> 4-Aminobutyraldehyde + Ammonia + Hydrogen peroxide (R01151, EC 1.4.3.22). Catalysed by diamine oxidase: Svs1 (297081), Doxl1 (312316), Doxl2 (312317), Aoc1 (65029).
  4-Aminobutyraldehyde => 4-Aminobutanoate. 4-Aminobutyraldehyde + NADP+ + H2O <=> 4-Aminobutanoate + NADPH + H+ (R01986, EC 1.2.1.3). Catalysed by aldehyde dehydrogenase (NAD+): Aldh2, Aldh1b1, Aldh3a2; aldehyde dehydrogenase family 9 member A1: Aldh9a1; aldehyde dehydrogenase family 7 member A1: Aldh7a1.
  4-Aminobutyraldehyde => 4-Aminobutanoate. 4-Aminobutyraldehyde + NAD+ + H2O <=> 4-Aminobutanoate + NADH + H+ (R02549, EC 1.2.1.3). Catalysed by aldehyde dehydrogenase (NAD+): Aldh2, Aldh1b1, Aldh3a2; aldehyde dehydrogenase family 9 member A1: Aldh9a1; aldehyde dehydrogenase family 7 member A1: Aldh7a1.
  Putrescine => N-Acetylputrescine. Acetyl-CoA + Putrescine <=> CoA + N-Acetylputrescine (R01154, EC 2.3.1.57). Catalysed by diamine N-acetyltransferase: Sat1 (302642), Sat2 (360547).
  S-Adenosylmethioninamine + Spermidine => Spermine. S-Adenosylmethioninamine + Spermidine <=> 5'-Methylthioadenosine + Spermine (R02869, EC 2.5.1.22). Catalysed by spermine synthase: Sms (363469), Smsl1 (498273).
  Spermine => Spermidine. Spermine + Oxygen + H2O <=> Spermidine + 3-Aminopropanal + Hydrogen peroxide (R09076, EC 1.5.3.16). Catalysed by spermine oxidase: Smox (308652).
  L-Glutamate 5-semialdehyde => L-Glutamate. L-Glutamate 5-semialdehyde + NAD+ + H2O <=> L-Glutamate + NADH + H+ (R00245, EC 1.2.1.88). Catalysed by 1-pyrroline-5-carboxylate dehydrogenase: Aldh4a1.
  (S)-1-Pyrroline-5-carboxylate => L-Glutamate. (S)-1-Pyrroline-5-carboxylate + NAD+ + 2 H2O <=> L-Glutamate + NADH + H+ (R00707, EC 1.2.1.88). Catalysed by 1-pyrroline-5-carboxylate dehydrogenase: Aldh4a1.
  L-Proline => Hydroxyproline. L-Proline + 2-Oxoglutarate + Oxygen <=> Hydroxyproline + Succinate + CO2 (R01252, EC 1.14.11.2). Catalysed by prolyl 4-hydroxylase: P4ha2 (360526), P4ha3 (361612), P4ha1 (64475).
  Hydroxyproline => L-1-Pyrroline-3-hydroxy-5-carboxylate. Hydroxyproline + Quinone <=> L-1-Pyrroline-3-hydroxy-5-carboxylate + Hydroquinone (R03295, EC 1.5.5.3). Catalysed by hydroxyproline dehydrogenase: Prodh2 (361538).
  L-1-Pyrroline-3-hydroxy-5-carboxylate => Hydroxyproline. Hydroxyproline + NAD+ <=> L-1-Pyrroline-3-hydroxy-5-carboxylate + NADH + H+ (R03291, EC 1.5.1.2). Catalysed by pyrroline-5-carboxylate reductase: Pycr1, Pycr3, Pycr2.
  L-1-Pyrroline-3-hydroxy-5-carboxylate => Hydroxyproline. Hydroxyproline + NADP+ <=> L-1-Pyrroline-3-hydroxy-5-carboxylate + NADPH + H+ (R03293, EC 1.5.1.2). Catalysed by pyrroline-5-carboxylate reductase: Pycr1, Pycr3, Pycr2.
  L-4-Hydroxyglutamate semialdehyde => L-erythro-4-Hydroxyglutamate. L-erythro-4-Hydroxyglutamate + NADH + H+ <=> L-4-Hydroxyglutamate semialdehyde + NAD+ + H2O (R05051, EC 1.2.1.88). Catalysed by 1-pyrroline-5-carboxylate dehydrogenase: Aldh4a1.
  L-erythro-4-Hydroxyglutamate => (4R)-4-Hydroxy-2-oxoglutarate. L-erythro-4-Hydroxyglutamate + 2-Oxoglutarate <=> (4R)-4-Hydroxy-2-oxoglutarate + L-Glutamate (R05052, EC 2.6.1.1). Catalysed by aspartate aminotransferase, cytoplasmic: Got1 (24401), Got1l1 (306540); aspartate aminotransferase, mitochondrial: Got2 (25721).
  (4R)-4-Hydroxy-2-oxoglutarate => Glyoxylate + Pyruvate. (4R)-4-Hydroxy-2-oxoglutarate <=> Pyruvate + Glyoxylate (R00471, EC 4.1.3.16). Catalysed by 4-hydroxy-2-oxoglutarate aldolase: Hoga1 (293949).
  L-1-Pyrroline-3-hydroxy-5-carboxylate => L-erythro-4-Hydroxyglutamate. L-1-Pyrroline-3-hydroxy-5-carboxylate + NAD+ + 2 H2O <=> L-erythro-4-Hydroxyglutamate + NADH + H+ (R04444, EC 1.2.1.88). Catalysed by 1-pyrroline-5-carboxylate dehydrogenase: Aldh4a1.
  L-1-Pyrroline-3-hydroxy-5-carboxylate => L-erythro-4-Hydroxyglutamate. L-1-Pyrroline-3-hydroxy-5-carboxylate + NADP+ + 2 H2O <=> L-erythro-4-Hydroxyglutamate + NADPH + H+ (R04445, EC 1.2.1.88). Catalysed by 1-pyrroline-5-carboxylate dehydrogenase: Aldh4a1.
  D-Proline => 1-Pyrroline-2-carboxylate. D-Proline + Oxygen <=> 1-Pyrroline-2-carboxylate + Hydrogen peroxide (R02894, EC 1.4.3.3). Catalysed by D-amino-acid oxidase: Dao (114027).
  Peptide => L-Proline. Peptide + H2O <=> L-Proline + Peptide (R00135, EC 3.4.11.5). Catalysed by cytosol aminopeptidase: Lap3 (289668).
  trans-3-Hydroxy-L-proline => 1-Pyrroline-2-carboxylate. trans-3-Hydroxy-L-proline <=> 1-Pyrroline-2-carboxylate + H2O (R04374, EC 4.2.1.77). Catalysed by trans-L-3-hydroxyproline dehydratase: L3hypdh (314214).

Compounds on the reference map, across all species:
Peptide; S-Adenosyl-L-methionine; Pyruvate; L-Glutamate; Glyoxylate; L-Arginine; L-Ornithine; Urea; Putrescine; L-Proline; Agmatine; Sarcosine; p-Coumaroyl-CoA; Creatine; Spermidine; 4-Aminobutanoate; Feruloyl-CoA; 5-Aminopentanoate; N-Carbamoylputrescine; L-Aspartate 4-semialdehyde; Nitric oxide; 4-Aminobutyraldehyde; Guanidinoacetate; Spermine; D-Proline; Creatinine; Homocarnosine; 1,3-Diaminopropane; 4-Guanidinobutanoate; N-Carbamoylsarcosine; 5-Amino-2-oxopentanoic acid; S-Adenosylmethioninamine; Hydroxyproline; L-Glutamate 5-semialdehyde; N-Acetyl-L-glutamate 5-semialdehyde; Nopaline; Phosphocreatine; N-Methylhydantoin; 4-Guanidinobutanal; N-Acetylputrescine; 4-Acetamidobutanoate; 4-Guanidinobutanamide; Phosphoguanidinoacetate; L-Glutamyl 5-phosphate; N2-Succinyl-L-arginine; Norspermidine; N2-Succinyl-L-ornithine; 1-Pyrroline-2-carboxylate; 5-Guanidino-2-oxopentanoate; (S)-1-Pyrroline-5-carboxylate; Octopine; L-1-Pyrroline-3-hydroxy-5-carboxylate; trans-3-Hydroxy-L-proline; N-Succinyl-L-glutamate; N-Succinyl-L-glutamate 5-semialdehyde; N(omega)-Hydroxyarginine; N4-Acetylaminobutanal; L-4-Hydroxyglutamate semialdehyde; L-Arginine phosphate; (4R)-4-Hydroxy-2-oxoglutarate; L-erythro-4-Hydroxyglutamate; Feruloylputrescine; gamma-L-Glutamylputrescine; gamma-Glutamyl-gamma-aminobutyraldehyde; 4-(L-gamma-Glutamylamino)butanoate; Carboxyspermidine; Carboxynorspermidine; p-Coumaroylputrescine; cis-3-Hydroxy-L-proline; N1-(3-Aminopropyl)agmatine; N1-[(S)-3-amino-3-carboxypropyl]agmatine

Modules complete in this genome:
  Polyamine biosynthesis, arginine => ornithine => putrescine (M00134)
  GABA biosynthesis, eukaryotes, putrescine => GABA (M00135)
  Creatine pathway (M00047)
  Proline biosynthesis, glutamate => proline (M00015)
  Proline degradation, proline => glutamate (M00970)
  Proline metabolism (M00972)

Related pathways:
  Citrate cycle (TCA cycle); Arginine biosynthesis; Alanine, aspartate and glutamate metabolism; Glycine, serine and threonine metabolism; Cysteine and methionine metabolism; Lysine degradation; beta-Alanine metabolism; D-Amino acid metabolism; Glutathione metabolism; Glyoxylate and dicarboxylate metabolism; Butanoate metabolism; Pantothenate and CoA biosynthesis

References:
  Haake P and Allen GW. Studies on phosphorylation by phosphoroguanidinates. The mechanism of action of creatine: ATP transphosphorylase (creatine kinase). Proc Natl Acad Sci U S A 68:2691-3 (1971) PMID:5288244
  Kurihara S et al. Gamma-glutamyl-gamma-aminobutyrate hydrolase in the putrescine utilization pathway of Escherichia coli K-12. FEMS Microbiol Lett 256:318-23 (2006) doi:10.1111/j.1574-6968.2006.00137.x
  Kurihara S et al. A novel putrescine utilization pathway involves gamma-glutamylated intermediates of Escherichia coli K-12. J Biol Chem 280:4602-8 (2005) doi:10.1074/jbc.M411114200
